Pentose phosphate pathway in Citromicrobium JL477

Genome GCF_001304795.1 (Alphaproteobacteria); 6 of 8 orthologous groups present.

- Zwf, Glucose-6-phosphate dehydrogenase (COG0364; EC 1.1.1.49): WG74_RS05345 (WP_231679712.1, 461 aa)
  D-glucose 6-phosphate + NADP(+) = 6-phospho-D-glucono-1,5-lactone + NADPH + H(+)
- Pgl, 6-phosphogluconolactonase (COG0363; EC 3.1.1.31): WG74_RS05350 (WP_010234996.1, 205 aa)
  6-phospho-D-glucono-1,5-lactone + H2O = 6-phospho-D-gluconate + H(+)
- Rpe, Ribulose-5-phosphate 3-epimerase (COG0036; EC 5.1.3.1): WG74_RS00980 (WP_010233204.1, 221 aa)
  D-ribulose 5-phosphate = D-xylulose 5-phosphate
- RpiB, Ribose 5-phosphate isomerase B (COG0698; EC 5.3.1.6): WG74_RS10055 (WP_010237889.1, 149 aa)
  aldehydo-D-ribose 5-phosphate = D-ribulose 5-phosphate
- TktA, Transketolase (COG0021; EC 2.2.1.1): WG74_RS10445 (WP_029140465.1, 663 aa)
  D-sedoheptulose 7-phosphate + D-glyceraldehyde 3-phosphate = aldehydo-D-ribose 5-phosphate + D-xylulose 5-phosphate
- TalB, Transaldolase (COG0176; EC 2.2.1.2): WG74_RS15045 (WP_010234315.1, 217 aa)
  D-sedoheptulose 7-phosphate + D-glyceraldehyde 3-phosphate = D-erythrose 4-phosphate + beta-D-fructose 6-phosphate
Not found in this genome: Gnd (COG0362), RpiA (COG0120)
